Organism: Prodigiosinella confusarubida. Proteins placed by automatic annotation (unreviewed entries).

Sub-pathway: FMN from riboflavin (ATP route)
Step 1 of 1: riboflavin kinase (EC 2.7.1.26); FAD synthase (EC 2.7.7.2). Genes: Ser39006_005875 (A0A2I5TGM9)
  riboflavin + ATP = FMN + ADP + H(+) [RHEA:14357]
  FMN + ATP + H(+) = FAD + diphosphate [RHEA:17237]

Pathway: FMN biosynthesis (cofactor biosynthesis) in Prodigiosinella confusarubida.
